Heme synthesis in Eisenbergiella tayi ERR1022439
Subsystem of AGORA2 Eisenbergiella tayi ERR1022439, a genome-scale metabolic model of Eisenbergiella tayi ERR1022439, version 2.01. It holds 4 reactions and 4 genes.

1. Coproporphyrinogen Oxidase (O2 Required), EC 1.3.3.3
   Coproporphyrinogen III + 2 proton + O2 => 2 Carbon dioxide + 2 Water + Protoporphyrinogen IX  (cytosol)
   Genes: ERR1022439.contigs.RAST.CDS.6180
   Rhea 18260; KEGG R03220; MetaNetX MNXR96880

2. glutamate-1-semialdehyde aminotransferase, EC 5.4.3.8
   L-Glutamate 1-semialdehyde <=> 5-Amino-4-oxopentanoate  (cytosol)
   Genes: ERR1022439.contigs.RAST.CDS.1146
   MetaNetX MNXR2422

3. Porphobilinogen Synthase, EC 4.2.1.24
   2 5-Amino-4-oxopentanoate => 2 Water + proton + Porphobilinogen  (cytosol)
   Genes: ERR1022439.contigs.RAST.CDS.1147
   Rhea 24067; KEGG R00036; MetaNetX MNXR103095

4. Hydroxymethylbilane Synthase, EC 2.5.1.61, 4.3.1.8
   Water + 4 Porphobilinogen => Hydroxymethylbilane + 4 Ammonium  (cytosol)
   Genes: ERR1022439.contigs.RAST.CDS.1149
   Rhea 13188; KEGG R00084; MetaNetX MNXR100658

Genes: ERR1022439.contigs.RAST.CDS.6180, ERR1022439.contigs.RAST.CDS.1146, ERR1022439.contigs.RAST.CDS.1149, ERR1022439.contigs.RAST.CDS.1147